Myo-inositol degradation into D-glucuronate in Asarcornis scutulata

Class: Polyol metabolism. Proteins placed by automatic annotation (unreviewed entries).

Sub-pathway: D-glucuronate from myo-inositol
Step 1 of 1: inositol oxygenase (EC 1.13.99.1). Genes: Miox (ASASCU_R00998, A0A7K7L4E6)
  myo-inositol + O2 = D-glucuronate + H2O + H(+) [RHEA:23696]
